UDP-alpha-D-glucuronate biosynthesis in Acinetobacter courvalinii

Class: Nucleotide-sugar biosynthesis. Proteins placed by automatic annotation (unreviewed entries).

Sub-pathway: UDP-alpha-D-glucuronate from UDP-alpha-D-glucose
Step 1 of 1: UDP-glucose 6-dehydrogenase (EC 1.1.1.22). Genes: F888_03592 (N9P4J5)
  UDP-alpha-D-glucose + 2 NAD(+) + H2O = UDP-alpha-D-glucuronate + 2 NADH + 3 H(+) [RHEA:23596]
